Organism: Pontibacter ramchanderi. Proteins placed by automatic annotation (unreviewed entries).

Sub-pathway: (S)-tetrahydrodipicolinate from L-aspartate
Step 1 of 4: aspartate kinase (EC 2.7.2.4). Genes: BD749_2820 (A0A2N3U8A9), BD749_1561 (A0A2N3UAP0)
  L-aspartate + ATP = 4-phospho-L-aspartate + ADP [RHEA:23776]
Step 2 of 4: aspartate-semialdehyde dehydrogenase (EC 1.2.1.11). Genes: asd (BD749_1951, A0A2N3UBR9)
  L-aspartate 4-semialdehyde + phosphate + NADP(+) = 4-phospho-L-aspartate + NADPH + H(+) [RHEA:24284]
Step 3 of 4: 4-hydroxy-tetrahydrodipicolinate synthase (EC 4.3.3.7). Genes: dapA (BD749_0721, A0A2N3V2B5)
  L-aspartate 4-semialdehyde + pyruvate = (2S,4S)-4-hydroxy-2,3,4,5-tetrahydrodipicolinate + H2O + H(+) [RHEA:34171]

Sub-pathway: DL-2,6-diaminopimelate from LL-2,6-diaminopimelate
Step 1 of 1: diaminopimelate epimerase (EC 5.1.1.7). Genes: dapF (BD749_1833, A0A2N3UBF3)
  (2S,6S)-2,6-diaminopimelate = meso-2,6-diaminopimelate [RHEA:15393]

Sub-pathway: L-lysine from DL-2,6-diaminopimelate
Step 1 of 1: diaminopimelate decarboxylase (EC 4.1.1.20). Genes: lysA (BD749_2821, A0A2N3U8A7)
  meso-2,6-diaminopimelate + H(+) = L-lysine + CO2 [RHEA:15101]

Pathway: L-lysine biosynthesis via DAP pathway (amino-acid biosynthesis) in Pontibacter ramchanderi.
